EMBL GEMs Winogradskyella jejuensis DSM 25330: Histidine metabolism
Organism: Winogradskyella jejuensis DSM 25330
14 reactions and 14 genes.
The model file names no subsystems; reactions are grouped by the subsystem or pathway that their identifiers have in BiGG, VMH, KEGG or MetaCyc, so a group may be only a fragment of its pathway.

1. Phosphoribosylpyrophosphate synthetase, EC 2.7.6.1
   ATP + Alpha-D-Ribose 5-phosphate ⇌ AMP + H+ + 5-Phospho-alpha-D-ribose 1-diphosphate  (cytosol)
   Genes: WP_073084311.1

2. ATP phosphoribosyltransferase, EC 2.4.2.17
   ATP + 5-Phospho-alpha-D-ribose 1-diphosphate → Diphosphate + 1-(5-Phosphoribosyl)-ATP  (cytosol)
   Genes: WP_073086714.1

3. Phosphoribosyl-ATP pyrophosphatase, EC 3.6.1.31
   H2O + 1-(5-Phosphoribosyl)-ATP → H+ + Diphosphate + 1-(5-Phosphoribosyl)-AMP  (cytosol)
   Genes: WP_073086716.1 or WP_073086728.1

4. Phosphoribosyl-AMP cyclohydrolase, EC 3.5.4.19
   H2O + 1-(5-Phosphoribosyl)-AMP → 1-(5-Phosphoribosyl)-5-[(5-phosphoribosylamino)methylideneamino]imidazole-4-carboxamide  (cytosol)
   Genes: WP_073086716.1 or WP_073086728.1

5. 1-(5-phosphoribosyl)-5-[(5-phosphoribosylamino)methylideneamino)imidazole-4-carboxamide isomerase, EC 5.3.1.16
   1-(5-Phosphoribosyl)-5-[(5-phosphoribosylamino)methylideneamino]imidazole-4-carboxamide ⇌ 5-[(5-phospho-1-deoxyribulos-1-ylamino)methylideneamino]-1-(5-phosphoribosyl)imidazole-4-carboxamide  (cytosol)
   Genes: WP_073086724.1

6. Imidazole-glycerol-3-phosphate synthase, EC 4.1.3.-
   L-Glutamine + 5-[(5-phospho-1-deoxyribulos-1-ylamino)methylideneamino]-1-(5-phosphoribosyl)imidazole-4-carboxamide → 5-Amino-1-(5-Phospho-D-ribosyl)imidazole-4-carboxamide + D-erythro-1-(Imidazol-4-yl)glycerol 3-phosphate + L-Glutamate + H+  (cytosol)
   Genes: WP_073086726.1

7. Imidazoleglycerol-phosphate dehydratase, EC 4.2.1.19
   D-erythro-1-(Imidazol-4-yl)glycerol 3-phosphate → H2O + 3-(Imidazol-4-yl)-2-oxopropyl phosphate  (cytosol)
   Genes: WP_073086720.1

8. Histidinol-phosphate transaminase, EC 2.6.1.9
   L-Glutamate + 3-(Imidazol-4-yl)-2-oxopropyl phosphate → 2-Oxoglutarate + L-Histidinol phosphate  (cytosol)
   Genes: WP_073086718.1

9. Histidinol-phosphatase, EC 3.1.3.15
   H2O + L-Histidinol phosphate → L-Histidinol + Phosphate  (cytosol)
   Genes: WP_073086720.1

10. Histidinol dehydrogenase, EC 1.1.1.23
   H2O + L-Histidinol + 2 NAD+ → 3 H+ + L-Histidine + 2 NADH  (cytosol)
   Genes: WP_073086716.1

11. Histidase r, EC 4.3.1.3
   L-Histidine → Ammonium + Urocanate  (cytosol)
   Genes: WP_073086993.1

12. Urocanase, EC 4.2.1.49
   H2O + Urocanate → 4-Imidazolone-5-propanoate  (cytosol)
   Genes: WP_073085152.1

13. Imidazolonepropionase, EC 3.5.2.7
   H2O + 4-Imidazolone-5-propanoate → H+ + N-Formimidoyl-L-glutamate  (cytosol)
   Genes: WP_073085697.1 or WP_073086540.1

14. Formimidoylglutamase, EC 3.5.3.8
   H+ + H2O + N-Formimidoyl-L-glutamate → L-Glutamate + Formamide  (cytosol)
   Genes: WP_073082457.1 or WP_073086536.1